L-lysine biosynthesis via DAP pathway in Vreelandella populi

Class: Amino-acid biosynthesis. Proteins placed by automatic annotation (unreviewed entries).

Sub-pathway: (S)-tetrahydrodipicolinate from L-aspartate
Step 1 of 4: aspartate kinase (EC 2.7.2.4). Genes: ELY37_11060 (A0A3S0WNQ0)
  L-aspartate + ATP = 4-phospho-L-aspartate + ADP [RHEA:23776]
Step 2 of 4: aspartate-semialdehyde dehydrogenase (EC 1.2.1.11). Genes: asd (ELY37_00675, A0A433LGY2)
  L-aspartate 4-semialdehyde + phosphate + NADP(+) = 4-phospho-L-aspartate + NADPH + H(+) [RHEA:24284]
Step 3 of 4: 4-hydroxy-tetrahydrodipicolinate synthase (EC 4.3.3.7). Genes: dapA (ELY37_07790, A0A3S0WIZ2), dapA (ELY37_15935, A0A433L948)
  L-aspartate 4-semialdehyde + pyruvate = (2S,4S)-4-hydroxy-2,3,4,5-tetrahydrodipicolinate + H2O + H(+) [RHEA:34171]
Step 4 of 4: 4-hydroxy-tetrahydrodipicolinate reductase (EC 1.17.1.8). Genes: dapB (ELY37_15055, A0A3S0YLF3)
  (S)-2,3,4,5-tetrahydrodipicolinate + NADP(+) + H2O = (2S,4S)-4-hydroxy-2,3,4,5-tetrahydrodipicolinate + NADPH + H(+) [RHEA:35331]
  (S)-2,3,4,5-tetrahydrodipicolinate + NAD(+) + H2O = (2S,4S)-4-hydroxy-2,3,4,5-tetrahydrodipicolinate + NADH + H(+) [RHEA:35323]

Sub-pathway: LL-2,6-diaminopimelate from (S)-tetrahydrodipicolinate (succinylase route)
Step 1 of 3: 2,3,4,5-tetrahydropyridine-2,6-dicarboxylate N-succinyltransferase (EC 2.3.1.117). Genes: dapD (ELY37_12080, A0A3S0X1Z9)
  (S)-2,3,4,5-tetrahydrodipicolinate + succinyl-CoA + H2O = (S)-2-succinylamino-6-oxoheptanedioate + CoA [RHEA:17325]
Step 3 of 3: succinyl-diaminopimelate desuccinylase (EC 3.5.1.18). Genes: dapE (ELY37_12085, A0A433LDQ5)
  N-succinyl-(2S,6S)-2,6-diaminopimelate + H2O = (2S,6S)-2,6-diaminopimelate + succinate [RHEA:22608]

Sub-pathway: DL-2,6-diaminopimelate from LL-2,6-diaminopimelate
Step 1 of 1: diaminopimelate epimerase (EC 5.1.1.7). Genes: dapF (ELY37_06030, A0A3S0YNV7)
  (2S,6S)-2,6-diaminopimelate = meso-2,6-diaminopimelate [RHEA:15393]

Sub-pathway: L-lysine from DL-2,6-diaminopimelate
Step 1 of 1: diaminopimelate decarboxylase (EC 4.1.1.20). Genes: lysA (ELY37_06035, A0A433LEF0)
  meso-2,6-diaminopimelate + H(+) = L-lysine + CO2 [RHEA:15101]
